Phospholipid metabolism in Ruminiclostridium herbifermentans

Class: Lipid metabolism. Proteins placed by automatic annotation (unreviewed entries).

Member: acyl phosphate:glycerol-3-phosphate acyltransferase (EC 2.3.1.275). Genes: plsY (EHE19_007920, A0A4U7JNL2)
  an acyl phosphate + sn-glycerol 3-phosphate = a 1-acyl-sn-glycero-3-phosphate + phosphate [RHEA:34075]
Member: phosphate acyltransferase (EC 2.3.1.274). Genes: plsX (EHE19_010595, A0A7H1VTX7)
  a fatty acyl-[ACP] + phosphate = an acyl phosphate + holo-[ACP] [RHEA:42292]
